# Pantothenate and CoA biosynthesis - Neobacillus cucumis
KEGG pathway ncm00770
Organism: Neobacillus cucumis (Prokaryotes > Bacteria > Bacilli > Neobacillus)
Genes are placed on KEGG's reference pathway by orthology. The organism may not use every step.
Only part of this genome's gene assignments is listed here.
Class: Metabolism > Metabolism of cofactors and vitamins

Pantothenate biosynthesis, valine/L-aspartate => pantothenate (module M00119, complete in this genome):
1) L-Valine <=> 3-Methyl-2-oxobutanoic acid. L-Valine + 2-Oxoglutarate <=> 3-Methyl-2-oxobutanoic acid + L-Glutamate (R01214, EC 2.6.1.42). Catalysed by branched-chain amino acid aminotransferase: QNK12_04690.
2) 3-Methyl-2-oxobutanoic acid => 2-Dehydropantoate. 5,10-Methylenetetrahydrofolate + 3-Methyl-2-oxobutanoic acid + H2O <=> Tetrahydrofolate + 2-Dehydropantoate (R01226, EC 2.1.2.11). Catalysed by 3-methyl-2-oxobutanoate hydroxymethyltransferase: panB (QNK12_21870).
3) 2-Dehydropantoate <=> (R)-Pantoate. (R)-Pantoate + NADP+ <=> 2-Dehydropantoate + NADPH + H+ (R02472, EC 1.1.1.169). Catalysed by 2-dehydropantoate 2-reductase: QNK12_08575.
4) New starting compound: L-Aspartate => beta-Alanine. L-Aspartate <=> beta-Alanine + CO2 (R00489, EC 4.1.1.11). Catalysed by aspartate 1-decarboxylase: panD (QNK12_21860).
5) (R)-Pantoate + beta-Alanine => Pantothenate. ATP + (R)-Pantoate + beta-Alanine <=> AMP + Diphosphate + Pantothenate (R02473, EC 6.3.2.1). Catalysed by pantoate--beta-alanine ligase: panC (QNK12_21865).

Coenzyme A biosynthesis, pantothenate => CoA (module M00120, complete in this genome):
1) Pantothenate => D-4'-Phosphopantothenate. ATP + Pantothenate <=> ADP + D-4'-Phosphopantothenate (R03018, EC 2.7.1.33). Catalysed by type III pantothenate kinase: QNK12_00385; type II pantothenate kinase: coaW (QNK12_11135).
2) D-4'-Phosphopantothenate => (R)-4'-Phosphopantothenoyl-L-cysteine. CTP + D-4'-Phosphopantothenate + L-Cysteine <=> CMP + Diphosphate + (R)-4'-Phosphopantothenoyl-L-cysteine (R04231, EC 6.3.2.5). Catalysed by phosphopantothenoylcysteine decarboxylase / phosphopantothenate---cysteine ligase: coaBC (QNK12_08830).
3) (R)-4'-Phosphopantothenoyl-L-cysteine => Pantetheine 4'-phosphate. (R)-4'-Phosphopantothenoyl-L-cysteine <=> Pantetheine 4'-phosphate + CO2 (R03269, EC 4.1.1.36). Catalysed by phosphopantothenoylcysteine decarboxylase / phosphopantothenate---cysteine ligase: coaBC.
4) Pantetheine 4'-phosphate <=> Dephospho-CoA. ATP + Pantetheine 4'-phosphate <=> Diphosphate + Dephospho-CoA (R03035, EC 2.7.7.3). Catalysed by pantetheine-phosphate adenylyltransferase: coaD (QNK12_08505).
5) Dephospho-CoA => CoA. ATP + Dephospho-CoA <=> ADP + CoA (R00130, EC 2.7.1.24). Catalysed by dephospho-CoA kinase: coaE (QNK12_24200).

Pyrimidine degradation, uracil => beta-alanine, thymine => 3-aminoisobutanoate (module M00046, complete in this genome):
1) Uracil <=> 5,6-Dihydrouracil. 5,6-Dihydrouracil + NAD+ <=> Uracil + NADH + H+ (R00977, EC 1.3.1.1). Catalysed by dihydropyrimidine dehydrogenase (NAD+) subunit PreT: QNK12_17380; dihydropyrimidine dehydrogenase (NAD+) subunit PreA: preA (QNK12_17375).
2) 5,6-Dihydrouracil => 3-Ureidopropionate. 5,6-Dihydrouracil + H2O <=> 3-Ureidopropionate (R02269, EC 3.5.2.2). Catalysed by dihydropyrimidinase: QNK12_15495, hydA (QNK12_17370).
3) 3-Ureidopropionate => beta-Alanine. 3-Ureidopropionate + H2O <=> beta-Alanine + CO2 + Ammonia (R00905, EC 3.5.1.6). Catalysed by beta-ureidopropionase / N-carbamoyl-L-amino-acid hydrolase: QNK12_02050, QNK12_07660, QNK12_30975.
4) New starting compound: Thymine => (R)-5,6-Dihydrothymine. (R)-5,6-Dihydrothymine + NAD+ <=> Thymine + NADH + H+ (R11026, EC 1.3.1.1). Catalysed by dihydropyrimidine dehydrogenase (NAD+) subunit PreT: QNK12_17380; dihydropyrimidine dehydrogenase (NAD+) subunit PreA: preA.
5) (R)-5,6-Dihydrothymine => (R)-3-Ureidoisobutyrate. (R)-5,6-Dihydrothymine + H2O <=> (R)-3-Ureidoisobutyrate (R03055, EC 3.5.2.2). Catalysed by dihydropyrimidinase: QNK12_15495, hydA.
6) (R)-3-Ureidoisobutyrate => (R)-3-Amino-2-methylpropanoate. (R)-3-Ureidoisobutyrate + H2O <=> (R)-3-Amino-2-methylpropanoate + CO2 + Ammonia (R04666, EC 3.5.1.6). Catalysed by beta-ureidopropionase / N-carbamoyl-L-amino-acid hydrolase: QNK12_02050, QNK12_07660, QNK12_30975.

Further reactions:
  3-Aminopropanal => beta-Alanine. 3-Aminopropanal + NAD+ + H2O <=> beta-Alanine + NADH + H+ (R00904, EC 1.2.1.3). Catalysed by aldehyde dehydrogenase (NAD+): QNK12_02690, QNK12_10450, QNK12_10825, QNK12_17225, QNK12_25920.
  CoA + Apo-[acyl-carrier protein] => Acyl-carrier protein + Adenosine 3',5'-bisphosphate. CoA + Apo-[acyl-carrier protein] <=> Adenosine 3',5'-bisphosphate + Acyl-carrier protein (R01625, EC 2.7.8.7). Catalysed by holo-[acyl-carrier protein] synthase: acpS (QNK12_01245).
  Pyruvate => (S)-2-Acetolactate. (S)-2-Acetolactate + CO2 <=> 2 Pyruvate (R00226, EC 2.2.1.6). Catalysed by acetolactate synthase I/II/III large subunit: ilvB (QNK12_01925), ilvB (QNK12_03650), QNK12_04960, QNK12_07095, QNK12_10885, QNK12_19615, QNK12_25310; acetolactate synthase I/III small subunit: ilvN (QNK12_03645).
  (S)-2-Acetolactate => (R)-2,3-Dihydroxy-3-methylbutanoate. (R)-2,3-Dihydroxy-3-methylbutanoate + NADP+ <=> (S)-2-Acetolactate + NADPH + H+ (R04439, EC 1.1.1.86). Catalysed by ketol-acid reductoisomerase: ilvC (QNK12_03640).
  (R)-2,3-Dihydroxy-3-methylbutanoate => 3-Methyl-2-oxobutanoic acid. (R)-2,3-Dihydroxy-3-methylbutanoate <=> 3-Methyl-2-oxobutanoic acid + H2O (R04441, EC 4.2.1.9). Catalysed by dihydroxy-acid dehydratase: ilvD (QNK12_03655).
  Pantetheine => Pantetheine 4'-phosphate. ATP + Pantetheine <=> ADP + Pantetheine 4'-phosphate (R02971, EC 2.7.1.33). Catalysed by type III pantothenate kinase: QNK12_00385; type II pantothenate kinase: coaW.
  N-((R)-Pantothenoyl)-L-cysteine => (R)-4'-Phosphopantothenoyl-L-cysteine. ATP + N-((R)-Pantothenoyl)-L-cysteine <=> ADP + (R)-4'-Phosphopantothenoyl-L-cysteine (R04391, EC 2.7.1.33). Catalysed by type III pantothenate kinase: QNK12_00385; type II pantothenate kinase: coaW.

Modules complete in this genome:
  Valine/isoleucine biosynthesis, pyruvate => valine / 2-oxobutanoate => isoleucine (M00019)
  Pyrimidine degradation, uracil => beta-alanine, thymine => 3-aminoisobutanoate (M00046)
  Pantothenate biosynthesis, valine/L-aspartate => pantothenate (M00119)
  Coenzyme A biosynthesis, pantothenate => CoA (M00120)
